Organism: Trochodendron aralioides
Source: MapMan bin assignment (PLAZA 5.0)

UDP-glucose:sterol glucosyltransferase (4):
TAR228G0003, TAR362G0871, TAR381G0385, TAR636G0361

MapMan bin: Lipid metabolism > phytosterol biosynthesis > phytosterol glycosylation
Identifier: 5.5.3
Parent bin: Lipid metabolism > phytosterol biosynthesis
Child terms with annotated genes: Lipid metabolism > phytosterol biosynthesis > phytosterol glycosylation > UDP-glucose:sterol glucosyltransferase (4)
